Glycerophospholipid metabolism in Litorimonas taeanensis

Class: Membrane lipid metabolism. Proteins placed by automatic annotation (unreviewed entries).

Member: glycerol-3-phosphate dehydrogenase [NAD(P)(+)] (EC 1.1.1.94); glycerol-3-phosphate dehydrogenase (NAD(+)) (EC 1.1.1.8). Genes: gpsA (DES40_0094, A0A420WID9)
  sn-glycerol 3-phosphate + NAD(+) = dihydroxyacetone phosphate + NADH + H(+) [RHEA:11092]
  sn-glycerol 3-phosphate + NADP(+) = dihydroxyacetone phosphate + NADPH + H(+) [RHEA:11096]
